IMP biosynthesis via de novo pathway in Corynebacterium lowii

Class: Purine metabolism. Proteins placed by automatic annotation (unreviewed entries).

Sub-pathway: IMP from 5-formamido-1-(5-phospho-D-ribosyl)imidazole-4-carboxamide
Step 1 of 1: IMP cyclohydrolase (EC 3.5.4.10); phosphoribosylaminoimidazolecarboxamide formyltransferase (EC 2.1.2.3). Genes: purH (Clow_01769, A0A0N8W089)
  IMP + H2O = 5-formamido-1-(5-phospho-D-ribosyl)imidazole-4-carboxamide [RHEA:18445]
  (6R)-10-formyltetrahydrofolate + 5-amino-1-(5-phospho-beta-D-ribosyl)imidazole-4-carboxamide = 5-formamido-1-(5-phospho-D-ribosyl)imidazole-4-carboxamide + (6S)-5,6,7,8-tetrahydrofolate [RHEA:22192]

Sub-pathway: N(1)-(5-phospho-D-ribosyl)glycinamide from 5-phospho-alpha-D-ribose 1-diphosphate
Step 1 of 2: amidophosphoribosyltransferase (EC 2.4.2.14). Genes: purF (Clow_02171, A0A0N8VZI2)
  5-phospho-beta-D-ribosylamine + L-glutamate + diphosphate = 5-phospho-alpha-D-ribose 1-diphosphate + L-glutamine + H2O [RHEA:14905]
Step 2 of 2: phosphoribosylamine--glycine ligase (EC 6.3.4.13). Genes: purD (Clow_02204, A0A0Q0YCP9)
  5-phospho-beta-D-ribosylamine + glycine + ATP = N(1)-(5-phospho-beta-D-ribosyl)glycinamide + ADP + phosphate + H(+) [RHEA:17453]

Sub-pathway: N(2)-formyl-N(1)-(5-phospho-D-ribosyl)glycinamide from N(1)-(5-phospho-D-ribosyl)glycinamide (10-formyl THF route)
Step 1 of 1: phosphoribosylglycinamide formyltransferase 1 (EC 2.1.2.2). Genes: purN (Clow_01770, A0A0Q1AH85)
  N(1)-(5-phospho-beta-D-ribosyl)glycinamide + (6R)-10-formyltetrahydrofolate = N(2)-formyl-N(1)-(5-phospho-beta-D-ribosyl)glycinamide + (6S)-5,6,7,8-tetrahydrofolate + H(+) [RHEA:15053]

Sub-pathway: 5-amino-1-(5-phospho-D-ribosyl)imidazole from N(2)-formyl-N(1)-(5-phospho-D-ribosyl)glycinamide
Step 1 of 2: phosphoribosylformylglycinamidine synthase (EC 6.3.5.3). Genes: purL (Clow_02189, A0A0Q1ABC9)
  N(2)-formyl-N(1)-(5-phospho-beta-D-ribosyl)glycinamide + L-glutamine + ATP + H2O = 2-formamido-N(1)-(5-O-phospho-beta-D-ribosyl)acetamidine + L-glutamate + ADP + phosphate + H(+) [RHEA:17129]
Step 1 of 2: phosphoribosylformylglycinamidine synthase (EC 6.3.5.3); glutaminase (EC 3.5.1.2). Genes: purQ (Clow_02190, A0A0Q0TY50)
  N(2)-formyl-N(1)-(5-phospho-beta-D-ribosyl)glycinamide + L-glutamine + ATP + H2O = 2-formamido-N(1)-(5-O-phospho-beta-D-ribosyl)acetamidine + L-glutamate + ADP + phosphate + H(+) [RHEA:17129]
  L-glutamine + H2O = L-glutamate + NH4(+) [RHEA:15889]
Step 2 of 2: phosphoribosylformylglycinamidine cyclo-ligase (EC 6.3.3.1). Genes: purM (Clow_02170, A0A0Q1ABA8)
  2-formamido-N(1)-(5-O-phospho-beta-D-ribosyl)acetamidine + ATP = 5-amino-1-(5-phospho-beta-D-ribosyl)imidazole + ADP + phosphate + H(+) [RHEA:23032]

Sub-pathway: 5-amino-1-(5-phospho-D-ribosyl)imidazole-4-carboxylate from 5-amino-1-(5-phospho-D-ribosyl)imidazole (N5-CAIR route)
Step 1 of 2: 5-(carboxyamino)imidazole ribonucleotide synthase (EC 6.3.4.18). Genes: purK (Clow_00587, A0A0Q0UM78)
  5-amino-1-(5-phospho-beta-D-ribosyl)imidazole + hydrogencarbonate + ATP = 5-carboxyamino-1-(5-phospho-D-ribosyl)imidazole + ADP + phosphate + 2 H(+) [RHEA:19317]
Step 2 of 2: 5-(carboxyamino)imidazole ribonucleotide mutase (EC 5.4.99.18). Genes: purE (Clow_00588, A0A0Q0ZBW4)
  5-carboxyamino-1-(5-phospho-D-ribosyl)imidazole + H(+) = 5-amino-1-(5-phospho-D-ribosyl)imidazole-4-carboxylate [RHEA:13193]

Sub-pathway: 5-amino-1-(5-phospho-D-ribosyl)imidazole-4-carboxamide from 5-amino-1-(5-phospho-D-ribosyl)imidazole-4-carboxylate
Step 1 of 2: phosphoribosylaminoimidazolesuccinocarboxamide synthase (EC 6.3.2.6). Genes: purC (Clow_02202, A0A0Q1DV26)
  5-amino-1-(5-phospho-D-ribosyl)imidazole-4-carboxylate + L-aspartate + ATP = (2S)-2-[5-amino-1-(5-phospho-beta-D-ribosyl)imidazole-4-carboxamido]succinate + ADP + phosphate + 2 H(+) [RHEA:22628]
Step 2 of 2: adenylosuccinate lyase (EC 4.3.2.2). Genes: purB (Clow_02203, A0A0N8VZI6)
  (2S)-2-[5-amino-1-(5-phospho-beta-D-ribosyl)imidazole-4-carboxamido]succinate = 5-amino-1-(5-phospho-beta-D-ribosyl)imidazole-4-carboxamide + fumarate [RHEA:23920]
  N(6)-(1,2-dicarboxyethyl)-AMP = fumarate + AMP [RHEA:16853]
